Glycolysis / Gluconeogenesis - Mycobacterium kansasii ATCC 12478
KEGG pathway mkn00010
Organism: Mycobacterium kansasii ATCC 12478 (Prokaryotes > Bacteria > Actinomycetota > Mycobacterium)
Projected from a reference pathway through KEGG orthologs, so not all of it need apply to this organism.
Class: Metabolism > Carbohydrate metabolism

Glycolysis is the process of converting glucose into pyruvate and generating small amounts of ATP (energy) and NADH (reducing power). It is a central pathway that produces important precursor metabolites: six-carbon compounds of glucose-6P and fructose-6P and three-carbon compounds of glycerone-P, glyceraldehyde-3P, glycerate-3P, phosphoenolpyruvate, and pyruvate. Acetyl-CoA, another important precursor metabolite, is produced by oxidative decarboxylation of pyruvate. When the enzyme genes of this pathway are examined in completely sequenced genomes, the reaction steps of three-carbon compounds from glycerone-P to pyruvate form a conserved core module, which is found in almost all organisms and which sometimes contains operon structures in bacterial genomes. Gluconeogenesis is a synthesis pathway of glucose from noncarbohydrate precursors. It is essentially a reversal of glycolysis with minor variations of alternative paths.

Glycolysis (Embden-Meyerhof pathway), glucose => pyruvate (module M00001, complete in this genome):
Step 1: alpha-D-Glucose => alpha-D-Glucose 6-phosphate. ATP + alpha-D-Glucose <=> ADP + alpha-D-Glucose 6-phosphate (R01786, EC 2.7.1.2). Catalysed by glucokinase: MKAN_19435. Alternatively: Polyphosphate + alpha-D-Glucose <=> Polyphosphate + alpha-D-Glucose 6-phosphate (R02189, EC 2.7.1.63). Catalysed by polyphosphate glucokinase: MKAN_25365.
Step 2: alpha-D-Glucose 6-phosphate <=> D-Fructose 6-phosphate (R13199, EC 5.3.1.9). Catalysed by glucose-6-phosphate isomerase: pgi (MKAN_09025).
Step 3: D-Fructose 6-phosphate => D-Fructose 1,6-bisphosphate. ATP + D-Fructose 6-phosphate <=> ADP + D-Fructose 1,6-bisphosphate (R00756, EC 2.7.1.11). Catalysed by 6-phosphofructokinase 2: MKAN_04160; ATP-dependent phosphofructokinase / diphosphate-dependent phosphofructokinase: MKAN_03635, MKAN_23490.
Step 4: D-Fructose 1,6-bisphosphate <=> Glycerone phosphate + D-Glyceraldehyde 3-phosphate (R01068, EC 4.1.2.13). Catalysed by fructose-bisphosphate aldolase, class II: MKAN_17620.
Step 5: Glycerone phosphate <=> D-Glyceraldehyde 3-phosphate. D-Glyceraldehyde 3-phosphate <=> Glycerone phosphate (R01015, EC 5.3.1.1). Catalysed by triosephosphate isomerase (TIM): MKAN_26945.
Step 6: D-Glyceraldehyde 3-phosphate <=> 3-Phospho-D-glyceroyl phosphate. D-Glyceraldehyde 3-phosphate + Orthophosphate + NAD+ <=> 3-Phospho-D-glyceroyl phosphate + NADH + H+ (R01061, EC 1.2.1.12). Catalysed by glyceraldehyde 3-phosphate dehydrogenase (phosphorylating): gapA (MKAN_26935).
Step 7: 3-Phospho-D-glyceroyl phosphate <=> 3-Phospho-D-glycerate. ATP + 3-Phospho-D-glycerate <=> ADP + 3-Phospho-D-glyceroyl phosphate (R01512, EC 2.7.2.3). Catalysed by phosphoglycerate kinase: pgk (MKAN_26940).
Step 8: 3-Phospho-D-glycerate <=> 2-Phospho-D-glycerate. 2-Phospho-D-glycerate <=> 3-Phospho-D-glycerate (R01518, EC 5.4.2.11). Catalysed by 2,3-bisphosphoglycerate-dependent phosphoglycerate mutase: gpmA (MKAN_18345).
Step 9: 2-Phospho-D-glycerate <=> Phosphoenolpyruvate. 2-Phospho-D-glycerate <=> Phosphoenolpyruvate + H2O (R00658, EC 4.2.1.11). Catalysed by enolase 1/2/3: eno (MKAN_08465).
Step 10: Phosphoenolpyruvate => Pyruvate. ATP + Pyruvate <=> ADP + Phosphoenolpyruvate (R00200, EC 2.7.1.40). Catalysed by pyruvate kinase: MKAN_27955.

Gluconeogenesis, oxaloacetate => fructose-6P (module M00003, complete in this genome):
Step 1: Oxaloacetate => Phosphoenolpyruvate. GTP + Oxaloacetate <=> GDP + Phosphoenolpyruvate + CO2 (R00431, EC 4.1.1.32). Catalysed by phosphoenolpyruvate carboxykinase (GTP): MKAN_16535. Alternatively: ITP + Oxaloacetate <=> IDP + Phosphoenolpyruvate + CO2 (R00726, EC 4.1.1.32). Catalysed by phosphoenolpyruvate carboxykinase (GTP): MKAN_16535.
Step 2: Phosphoenolpyruvate <=> 2-Phospho-D-glycerate. Reaction R00658 (eno), as in step 9 of module M00001.
Step 3: 2-Phospho-D-glycerate <=> 3-Phospho-D-glycerate. Reaction R01518 (gpmA), as in step 8 of module M00001.
Step 4: 3-Phospho-D-glycerate <=> 3-Phospho-D-glyceroyl phosphate. Reaction R01512 (pgk), as in step 7 of module M00001.
Step 5: 3-Phospho-D-glyceroyl phosphate <=> D-Glyceraldehyde 3-phosphate. Reaction R01061 (gapA), as in step 6 of module M00001.
Step 6: D-Glyceraldehyde 3-phosphate <=> Glycerone phosphate. Reaction R01015 (MKAN_26945), as in step 5 of module M00001.
Step 7: Glycerone phosphate + D-Glyceraldehyde 3-phosphate <=> D-Fructose 1,6-bisphosphate. Reaction R01068 (MKAN_17620), as in step 4 of module M00001.
Step 8: D-Fructose 1,6-bisphosphate => D-Fructose 6-phosphate. D-Fructose 1,6-bisphosphate + H2O <=> D-Fructose 6-phosphate + Orthophosphate (R00762, EC 3.1.3.11). Catalysed by fructose-1,6-bisphosphatase II: MKAN_08020.

Pyruvate oxidation, pyruvate => acetyl-CoA (module M00307, complete in this genome):
Step 1: Pyruvate + Thiamin diphosphate => 2-(alpha-Hydroxyethyl)thiamine diphosphate. Pyruvate + Thiamin diphosphate <=> 2-(alpha-Hydroxyethyl)thiamine diphosphate + CO2 (R00014, EC 1.2.4.1). Catalysed by pyruvate dehydrogenase E1 component subunit alpha: MKAN_04190; pyruvate dehydrogenase E1 component subunit beta: MKAN_04195; pyruvate dehydrogenase E1 component: MKAN_03325.
Step 2: 2-(alpha-Hydroxyethyl)thiamine diphosphate + Enzyme N6-(lipoyl)lysine <=> [Dihydrolipoyllysine-residue acetyltransferase] S-acetyldihydrolipoyllysine + Thiamin diphosphate (R03270, EC 1.2.4.1). Catalysed by pyruvate dehydrogenase E1 component subunit alpha: MKAN_04190; pyruvate dehydrogenase E1 component subunit beta: MKAN_04195; pyruvate dehydrogenase E1 component: MKAN_03325.
Step 3: [Dihydrolipoyllysine-residue acetyltransferase] S-acetyldihydrolipoyllysine <=> Acetyl-CoA + Enzyme N6-(dihydrolipoyl)lysine. Acetyl-CoA + Enzyme N6-(dihydrolipoyl)lysine <=> CoA + [Dihydrolipoyllysine-residue acetyltransferase] S-acetyldihydrolipoyllysine (R02569, EC 2.3.1.12). Catalysed by pyruvate dehydrogenase E2 component (dihydrolipoyllysine-residue acetyltransferase): MKAN_04200, MKAN_03005.
Alternative to steps 1-3: Pyruvate => Acetyl-CoA. Pyruvate + CoA + NAD+ <=> Acetyl-CoA + CO2 + NADH + H+ (R00209, EC 1.2.1.104). Catalysed by pyruvate dehydrogenase E1 component subunit alpha: MKAN_04190; pyruvate dehydrogenase E1 component subunit beta: MKAN_04195; pyruvate dehydrogenase E1 component: MKAN_03325; dihydrolipoyl dehydrogenase: MKAN_18225; pyruvate dehydrogenase E2 component (dihydrolipoyllysine-residue acetyltransferase): MKAN_04200, MKAN_03005. Alternatively: 2 Reduced ferredoxin + Acetyl-CoA + CO2 + 2 H+ <=> 2 Oxidized ferredoxin + Pyruvate + CoA (R01196, EC 1.2.7.1, 1.2.7.11). Catalysed by 2-oxoglutarate/2-oxoacid ferredoxin oxidoreductase subunit alpha: MKAN_05400; 2-oxoglutarate/2-oxoacid ferredoxin oxidoreductase subunit beta: MKAN_05395; pyruvate-ferredoxin/flavodoxin oxidoreductase: MKAN_03620. Alternatively: Pyruvate + CoA + Oxidized flavodoxin <=> Acetyl-CoA + CO2 + Reduced flavodoxin (R10866, EC 1.2.8.1). Catalysed by pyruvate-ferredoxin/flavodoxin oxidoreductase: MKAN_03620.
Step 4: Enzyme N6-(dihydrolipoyl)lysine <=> Enzyme N6-(lipoyl)lysine. Enzyme N6-(dihydrolipoyl)lysine + NAD+ <=> Enzyme N6-(lipoyl)lysine + NADH + H+ (R07618, EC 1.8.1.4). Catalysed by dihydrolipoyl dehydrogenase: MKAN_18225.

Further reactions:
alpha-D-Glucose <=> beta-D-Glucose (R01602, EC 5.1.3.3). Catalysed by aldose 1-epimerase: MKAN_17495.
beta-D-Glucose => beta-D-Glucose 6-phosphate. ATP + beta-D-Glucose <=> ADP + beta-D-Glucose 6-phosphate (R01600, EC 2.7.1.2). Catalysed by glucokinase: MKAN_19435.
beta-D-Glucose => beta-D-Glucose 6-phosphate. Polyphosphate + beta-D-Glucose <=> Polyphosphate + beta-D-Glucose 6-phosphate (R02187, EC 2.7.1.63). Catalysed by polyphosphate glucokinase: MKAN_25365.
alpha-D-Glucose 6-phosphate <=> beta-D-Glucose 6-phosphate (R02739, EC 5.3.1.9). Catalysed by glucose-6-phosphate isomerase: pgi.
alpha-D-Glucose 6-phosphate <=> beta-D-Fructose 6-phosphate (R02740, EC 5.3.1.9). Catalysed by glucose-6-phosphate isomerase: pgi.
D-Fructose 6-phosphate <=> D-Fructose 1,6-bisphosphate. Diphosphate + D-Fructose 6-phosphate <=> Orthophosphate + D-Fructose 1,6-bisphosphate (R00764, EC 2.7.1.90). Catalysed by ATP-dependent phosphofructokinase / diphosphate-dependent phosphofructokinase: MKAN_03635, MKAN_23490.
Pyruvate <=> Phosphoenolpyruvate. ATP + Pyruvate + H2O <=> AMP + Phosphoenolpyruvate + Orthophosphate (R00199, EC 2.7.9.2). Catalysed by pyruvate, water dikinase: MKAN_03630.
Pyruvate <=> Phosphoenolpyruvate. ATP + Pyruvate + Orthophosphate <=> AMP + Phosphoenolpyruvate + Diphosphate (R00206, EC 2.7.9.1). Catalysed by pyruvate, orthophosphate dikinase: MKAN_07825.
Acetate => Acetyl-CoA. ATP + Acetate + CoA <=> AMP + Diphosphate + Acetyl-CoA (R00235, EC 6.2.1.1). Catalysed by acetyl-CoA synthetase: MKAN_04185, MKAN_12780, MKAN_09980.
Acetaldehyde <=> Acetate. Acetaldehyde + NAD+ + H2O <=> Acetate + NADH + H+ (R00710, EC 1.2.1.3). Catalysed by aldehyde dehydrogenase (NAD+): MKAN_16070, MKAN_16665, MKAN_11260, MKAN_09825, MKAN_22845, MKAN_07650, MKAN_07165, MKAN_05790.
Acetaldehyde <=> Acetate. Acetaldehyde + NADP+ + H2O <=> Acetate + NADPH + H+ (R00711, EC 1.2.1.-). Catalysed by aldehyde dehydrogenase: MKAN_18190.
Ethanol <=> Acetaldehyde. Ethanol + NADP+ <=> Acetaldehyde + NADPH + H+ (R00746, EC 1.1.1.2). Catalysed by alcohol dehydrogenase (NADP+): MKAN_23200.
Ethanol <=> Acetaldehyde. Ethanol + NAD+ <=> Acetaldehyde + NADH + H+ (R00754, EC 1.1.1.1). Catalysed by alcohol dehydrogenase: MKAN_07995; S-(hydroxymethyl)glutathione dehydrogenase / alcohol dehydrogenase: MKAN_03160, MKAN_11295; acetaldehyde dehydrogenase / alcohol dehydrogenase: MKAN_22935; alcohol dehydrogenase, propanol-preferring: MKAN_00545.
D-Glucose 1-phosphate <=> alpha-D-Glucose 6-phosphate (R00959, EC 5.4.2.2). Catalysed by phosphoglucomutase: MKAN_22765.

Compounds on the reference map, across all species:
Pyruvate; Acetyl-CoA; D-Glucose; Acetate; Oxaloacetate; Thiamin diphosphate; Phosphoenolpyruvate; Acetaldehyde; D-Fructose 6-phosphate; D-Glucose 1-phosphate; Glycerone phosphate; D-Glyceraldehyde 3-phosphate; (S)-Lactate; 3-Phospho-D-glycerate; beta-D-Glucose; 3-Phospho-D-glyceroyl phosphate; alpha-D-Glucose; D-Fructose 1,6-bisphosphate; Ethanol; 2-Phospho-D-glycerate; alpha-D-Glucose 6-phosphate; 2,3-Bisphospho-D-glycerate; beta-D-Glucose 6-phosphate; Salicin; 2-(alpha-Hydroxyethyl)thiamine diphosphate; Arbutin; Arbutin 6-phosphate; Salicin 6-phosphate; Enzyme N6-(lipoyl)lysine; Enzyme N6-(dihydrolipoyl)lysine; [Dihydrolipoyllysine-residue acetyltransferase] S-acetyldihydrolipoyllysine

Modules complete in this genome:
Glycolysis, core module involving three-carbon compounds (M00002)
Gluconeogenesis, oxaloacetate => fructose-6P (M00003)
Glycolysis (Embden-Meyerhof pathway), glucose => pyruvate (M00001)
Pyruvate oxidation, pyruvate => acetyl-CoA (M00307)

Related pathways:
Citrate cycle (TCA cycle); Pentose phosphate pathway; Starch and sucrose metabolism; Pyruvate metabolism; Propanoate metabolism; Carbon fixation by Calvin cycle
